Protein lipoylation via endogenous pathway in Enteractinococcus coprophilus

Class: Protein modification. Proteins placed by automatic annotation (unreviewed entries).

Sub-pathway: protein N(6)-(lipoyl)lysine from octanoyl-[acyl-carrier-protein]
Step 1 of 2: lipoyl(octanoyl) transferase (EC 2.3.1.181). Genes: lipB (FB556_1160, A0A543AIU8)
  octanoyl-[ACP] + L-lysyl-[protein] = N(6)-octanoyl-L-lysyl-[protein] + holo-[ACP] + H(+) [RHEA:17665]
Step 2 of 2: lipoyl synthase (EC 2.8.1.8). Genes: lipA (FB556_1161, A0A543AIV3)
  [[Fe-S] cluster scaffold protein carrying a second [4Fe-4S](2+) cluster] + N(6)-octanoyl-L-lysyl-[protein] + 2 oxidized [2Fe-2S]-[ferredoxin] + 2 S-adenosyl-L-methionine + 4 H(+) = [[Fe-S] cluster scaffold protein] + N(6)-[(R)-dihydrolipoyl]-L-lysyl-[protein] + 4 Fe(3+) + 2 hydrogen sulfide + 2 5'-deoxyadenosine + 2 L-methionine + 2 reduced [2Fe-2S]-[ferredoxin] [RHEA:16585]
